AGORA2 Rodentibacter pneumotropicus DSM 21403: Peptide metabolism
Organism: Rodentibacter pneumotropicus DSM 21403
18 reactions and 5 genes.

1. Hydrolysis of L-alanyl-L-aspartate, EC 3.4.11.23
   L-alanyl-L-aspartate + Water <-> L-alanine + L-aspartate  (cytosol)
   Genes: A3GE_RS0102780 or A3GE_RS0103965 or A3GE_RS0102610 or A3GE_RS0110620 or A3GE_RS0100680
   MetaNetX MNXR63966

2. Hydrolysis of L-alanyl-L-glutamine, EC 3.4.11.23
   L-alanyl-L-glutamine + Water <-> L-alanine + L-glutamine  (cytosol)
   Genes: A3GE_RS0102780 or A3GE_RS0103965 or A3GE_RS0102610 or A3GE_RS0110620 or A3GE_RS0100680
   MetaNetX MNXR63967

3. Hydrolysis of L-alanyl-L-glutamate, EC 3.4.11.23
   L-alanyl-L-glutamate + Water <-> L-alanine + L-glutamate  (cytosol)
   Genes: A3GE_RS0102780 or A3GE_RS0103965 or A3GE_RS0102610 or A3GE_RS0110620 or A3GE_RS0100680
   MetaNetX MNXR46338

4. Hydrolysis of L-alanylglycine, EC 3.4.11.23
   L-alanylglycine + Water <-> L-alanine + Glycine  (cytosol)
   Genes: A3GE_RS0102780 or A3GE_RS0103965 or A3GE_RS0102610 or A3GE_RS0110620 or A3GE_RS0100680
   MetaNetX MNXR63968

5. Hydrolysis of L-alanyl-L-histidine, EC 3.4.11.23
   L-alanyl-L-histidine + Water <-> L-alanine + L-histidine  (cytosol)
   Genes: A3GE_RS0102780 or A3GE_RS0103965 or A3GE_RS0102610 or A3GE_RS0110620 or A3GE_RS0100680
   MetaNetX MNXR63969

6. Hydrolysis of L-alanyl-L-leucine, EC 3.4.11.23
   L-alanyl-L-leucine + Water <-> L-alanine + L-leucine  (cytosol)
   Genes: A3GE_RS0102780 or A3GE_RS0103965 or A3GE_RS0102610 or A3GE_RS0110620 or A3GE_RS0100680
   MetaNetX MNXR14387

7. Hydrolysis of L-alanyl-L-threonine, EC 3.4.11.23
   L-alanyl-L-threonine + Water <-> L-alanine + L-threonine  (cytosol)
   Genes: A3GE_RS0102780 or A3GE_RS0103965 or A3GE_RS0102610 or A3GE_RS0110620 or A3GE_RS0100680
   MetaNetX MNXR80879

8. Hydrolysis of L-methionyl-L-alanine, EC 3.4.11.23
   Water + L-methionyl-L-alanine <-> L-alanine + L-methionine  (cytosol)
   Genes: A3GE_RS0102780 or A3GE_RS0103965 or A3GE_RS0102610 or A3GE_RS0110620 or A3GE_RS0100680
   MetaNetX MNXR80876

9. Hydrolysis of Glycyl-L-methionine, EC 3.4.11.23
   Glycyl-L-methionine + Water <-> Glycine + L-methionine  (cytosol)
   Genes: A3GE_RS0102780 or A3GE_RS0103965 or A3GE_RS0102610 or A3GE_RS0110620 or A3GE_RS0100680
   MetaNetX MNXR63965

10. Hydrolysis of Glycyl-L-asparagine, EC 3.4.11.23
   Glycyl-L-asparagine + Water <-> L-asparagine + Glycine  (cytosol)
   Genes: A3GE_RS0102780 or A3GE_RS0103965 or A3GE_RS0102610 or A3GE_RS0110620 or A3GE_RS0100680
   MetaNetX MNXR63971

11. Hydrolysis of Glycyl-L-aspartate, EC 3.4.11.23
   Glycyl-L-aspartate + Water <-> L-aspartate + Glycine  (cytosol)
   Genes: A3GE_RS0102780 or A3GE_RS0103965 or A3GE_RS0102610 or A3GE_RS0110620 or A3GE_RS0100680
   MetaNetX MNXR63975

12. Hydrolysis of Glycyl-L-glutamine, EC 3.4.11.23
   Glycyl-L-glutamine + Water <-> L-glutamine + Glycine  (cytosol)
   Genes: A3GE_RS0102780 or A3GE_RS0103965 or A3GE_RS0102610 or A3GE_RS0110620 or A3GE_RS0100680
   MetaNetX MNXR63972

13. Hydrolysis of Glycyl-L-glutamate, EC 3.4.11.23
   Glycyl-L-glutamate + Water <-> L-glutamate + Glycine  (cytosol)
   Genes: A3GE_RS0102780 or A3GE_RS0103965 or A3GE_RS0102610 or A3GE_RS0110620 or A3GE_RS0100680
   MetaNetX MNXR63973

14. Hydrolysis of Glycylleucine, EC 3.4.11.2
   Glycylleucine + Water <-> Glycine + L-leucine  (cytosol)
   Genes: A3GE_RS0102780 or A3GE_RS0103965 or A3GE_RS0102610 or A3GE_RS0110620 or A3GE_RS0100680
   MetaNetX MNXR100349

15. Hydrolysis of Glycylphenylalanine, EC 3.4.11.2
   Glycylphenylalanine + Water <-> Glycine + L-phenylalanine  (cytosol)
   Genes: A3GE_RS0102780 or A3GE_RS0103965 or A3GE_RS0102610 or A3GE_RS0110620 or A3GE_RS0100680
   MetaNetX MNXR100357

16. Hydrolysis of Prolylglycine, EC 3.4.13.18
   Glycylproline + Water <-> Glycine + L-proline  (cytosol)
   Genes: A3GE_RS0102780 or A3GE_RS0103965 or A3GE_RS0102610 or A3GE_RS0110620 or A3GE_RS0100680
   MetaNetX MNXR100360

17. Hydrolysis of Glycyl-L-tyrosine, EC 3.4.11.23
   Glycyl-L-tyrosine + Water <-> Glycine + L-tyrosine  (cytosol)
   Genes: A3GE_RS0102780 or A3GE_RS0103965 or A3GE_RS0102610 or A3GE_RS0110620 or A3GE_RS0100680
   MetaNetX MNXR29607

18. Gly-Cys aminopeptidase
   Gly-Cys + Water -> L-cysteine + Glycine  (cytosol)
   Genes: A3GE_RS0102780 or A3GE_RS0103965 or A3GE_RS0102610 or A3GE_RS0110620 or A3GE_RS0100680
   MetaNetX MNXR29604